Protein modification > phosphorylation > TKL protein kinase superfamily > protein kinase (LRR-XV)
Brassica oleracea, MapMan bin assignment (PLAZA 5.0)

Identifier: 18.4.1.15
Parent bin: Protein modification > phosphorylation > TKL protein kinase superfamily

Genes assigned to this bin (5):
- BolC3t16255H
- BolC2t11987H
- BolC7t44731H
- BolC1t05918H
- BolC2t08688H
